MapMan bin: Vesicle trafficking > post-Golgi trafficking > target membrane fusion > membrane fusion complexes > Qc-type SNARE components > Bs14-group component
Species: Solanum lycopersicum
Database: MapMan bin assignment (PLAZA 5.0)
Identifier: 22.3.5.1.4.4
Parent bin: Vesicle trafficking > post-Golgi trafficking > target membrane fusion > membrane fusion complexes > Qc-type SNARE components

Genes assigned to this bin (2):
- LOC101268613 (bet1-like SNARE 1-2)
- LOC101245764 (bet1-like SNARE 1-1)
